MapMan bin: Cytoskeleton organisation > actin and tubulin folding > CCT chaperonin folding complex > subunit beta (CCT2)
Species: Manihot esculenta
Database: MapMan bin assignment (MapMan store resource 540)
Identifier: 20.3.1.2
Parent bin: Cytoskeleton organisation > actin and tubulin folding > CCT chaperonin folding complex

Genes assigned to this bin (2):
- LOC110615688 (T-complex protein 1 subunit beta)
- LOC110606662 (T-complex protein 1 subunit beta)
